# Protein export - Etheostoma cragini (Arkansas darter)
KEGG pathway ecra03060
Organism: Etheostoma cragini (Arkansas darter) (Eukaryotes > Animals > Fishes > other Teleostei)
Projected from a reference pathway through KEGG orthologs, so not all of it need apply to this organism.
Class: Genetic Information Processing > Folding, sorting and degradation

## Genes
* get3 (117953641): ATPase GET3 [K01551; EC 7.3.2.7, 7.3.-.-]
* srp14 (117936100): signal recognition particle subunit SRP14 [K03104]
* srp19 (117945245): signal recognition particle subunit SRP19 [K03105]
* srp68 (117956711): signal recognition particle subunit SRP68 [K03107]
* srp72 (117951344): signal recognition particle subunit SRP72 [K03108]
* srp9 (117961650): signal recognition particle subunit SRP9 [K03109]
* oxa1l (117935148): YidC/Oxa1 family membrane protein insertase [K03217]
* sec61g (117937555): protein transport protein SEC61 subunit gamma and related proteins [K07342]
* sec61b (117946019): protein transport protein SEC61 subunit beta [K09481]
* hspa5 (117958910): endoplasmic reticulum chaperone BiP isoform X1 [K09490; EC 5.6.1.10]
* sec63 (117961236): translocation protein SEC63 [K09540]
* immp1l (117943691): mitochondrial inner membrane protease subunit 1 [K09647; EC 3.4.21.-]
* 117942749: protein transport protein SEC61 subunit alpha [K10956]
* sec61a1a (117944033): protein transport protein SEC61 subunit alpha [K10956]
* srprb (117938404): signal recognition particle receptor subunit beta [K12272]
* sec62 (117953583): translocation protein SEC62 [K12275]
* spcs1 (117943330): signal peptidase complex subunit 1 [K12946; EC 3.4.-.-]
* spcs3 (117937291): signal peptidase complex subunit 3 [K12948; EC 3.4.-.-]
* sec11a (117947112): signal peptidase complex catalytic subunit SEC11A [K13280; EC 3.4.21.89]
* srpra (117941767): signal recognition particle receptor subunit alpha [K13431]
* 117950764: small glutamine-rich tetratricopeptide repeat-containing protein alpha [K16365]
* get1 (117941763): tail-anchored protein insertion receptor [K22384]
* get4 (117936576): Golgi to ER traffic protein 4 [K23387]
* bag6 (117946096): large proline-rich protein BAG6 [K23390]
* bag6l (117957341): large proline-rich protein BAG6 [K23390]
* tmem208 (117947587): SRP-independent targeting protein 2 [K27164]
